A KEGG organism pathway
Organism: Ovis aries (sheep) (Eukaryotes > Animals > Mammals > Artiodactyla)
Genes are placed on KEGG's reference pathway by orthology. The organism may not use every step.

## Interactions and regulation (reference wiring, genes placed by orthology)
* Key: -> activation, -| inhibition, => induced expression, =| repressed expression, --- binding, -+- dissociation, ..> indirect effect, -/- lost interaction, ... state change.
* IRAK4 --- MYD88; IRAK1
* IRAK1 phosphorylates NFKBIA
* NFKBIA --- REL
* BTRC/FBXW11/114115342 [FBXW1_11] -> NFKBIA (ubiquitination)
* DUOX2/DUOX1 -> Hydrogen peroxide
* MAP3K4 -> MAP2K3 (phosphorylation)
* MAP2K3 -> MAPK13 group (MAPK13, MAPK14, MAPK12, MAPK11) (phosphorylation)
* MAPK13 group -> ATF2 (phosphorylation)
* UBE2D3 group (UBE2D3, UBE2D1, UBE2D4, UBE2D2, 114110473 [UBE2D]) --- UBE2V2/UBE2V1/105609282 [UBE2V]; BIRC2/BIRC3
* UBE2V2/UBE2V1/105609282 [UBE2V] --- UBE2N/105601864 [UBE2N]
* BIRC2/BIRC3 --- UBE2N/105601864 [UBE2N]
* BIRC2/BIRC3 --- CASP8 (ubiquitination)
* CASP8 --- FADD
* MAP3K7/114118284 [MAP3K7] -> MAP2K7 (phosphorylation)
* MAP3K7/114118284 [MAP3K7] --- TAB2
* MAP2K7 -> MAPK8/MAPK10/MAPK9 (phosphorylation)
* IKBKB -> NFKB1 (phosphorylation)
* FAF1 -| NFKB1

## Genes
* PGLYRP4 (101103360): peptidoglycan recognition protein [K01446]
* PGLYRP1 (101115395): peptidoglycan recognition protein [K01446]
* PGLYRP2 (101119301): peptidoglycan recognition protein [K01446]
* PGLYRP3 (101121908): peptidoglycan recognition protein [K01446]
* FADD (101116783): FAS-associated death domain protein [K02373]
* NFKB1 (101108228): nuclear factor NF-kappa-B p105 subunit isoform X2 [K02580]
* BTRC (101101939): F-box/WD repeat-containing protein 1A isoform X1 [K03362]
* FBXW11 (101107136): F-box/WD repeat-containing protein 11 isoform X1 [K03362]
* 114115342: F-box/WD repeat-containing protein 11-like [K03362]
* CASP8 (101107334): caspase-8 isoform X1 [K04398; EC 3.4.22.61]
* TAB2 (101122114): TGF-beta-activated kinase 1 and MAP3K7-binding protein 2 [K04404]
* MAP3K7 (101108056): mitogen-activated protein kinase kinase kinase 7 isoform X4 [K04427; EC 2.7.11.25]
* 114118284: mitogen-activated protein kinase kinase kinase 7-like [K04427; EC 2.7.11.25]
* MAP3K4 (101113246): mitogen-activated protein kinase kinase kinase 4 isoform X3 [K04428; EC 2.7.11.25]
* MAP2K7 (100302082): dual specificity mitogen-activated protein kinase kinase 7 [K04431; EC 2.7.12.2]
* MAP2K3 (101122959): dual specificity mitogen-activated protein kinase kinase 3 [K04432; EC 2.7.12.2]
* MAPK8 (101116201): mitogen-activated protein kinase 8 isoform X1 [K04440; EC 2.7.11.24]
* MAPK10 (101120665): mitogen-activated protein kinase 10 isoform X2 [K04440; EC 2.7.11.24]
* MAPK9 (101120826): mitogen-activated protein kinase 9 isoform X1 [K04440; EC 2.7.11.24]
* MAPK13 (100194428): mitogen-activated protein kinase 13 [K04441; EC 2.7.11.24]
* MAPK14 (100217411): mitogen-activated protein kinase 14 [K04441; EC 2.7.11.24]
* MAPK12 (101115956): mitogen-activated protein kinase 12 isoform X1 [K04441; EC 2.7.11.24]
* MAPK11 (101116223): mitogen-activated protein kinase 11 isoform X2 [K04441; EC 2.7.11.24]
* JUN (443219): transcription factor Jun [K04448]
* ATF2 (101108548): cyclic AMP-dependent transcription factor ATF-2 isoform X1 [K04450]
* MYD88 (678682): myeloid differentiation primary response protein MyD88 [K04729]
* IRAK1 (101121405): interleukin-1 receptor-associated kinase 1 isoform X2 [K04730; EC 2.7.11.1]
* IRAK4 (100216438): interleukin-1 receptor-associated kinase 4 [K04733; EC 2.7.11.1]
* NFKBIA (780520): NF-kappa-B inhibitor alpha [K04734]
* UBE2D3 (101107195): ubiquitin-conjugating enzyme E2 D3 isoform X4 [K06689; EC 2.3.2.23]
* UBE2D1 (101120209): ubiquitin-conjugating enzyme E2 D1 isoform X1 [K06689; EC 2.3.2.23]
* UBE2D4 (101122634): ubiquitin-conjugating enzyme E2 D4 isoform X2 [K06689; EC 2.3.2.23]
* 114110473: ubiquitin-conjugating enzyme E2 D2-like [K06689; EC 2.3.2.23]
* UBE2D2 (780459): ubiquitin-conjugating enzyme E2 D2 isoform X2 [K06689; EC 2.3.2.23]
* IKBKB (780484): inhibitor of nuclear factor kappa-B kinase subunit beta isoform X2 [K07209; EC 2.7.11.10]
* REL (101118600): proto-oncogene c-Rel isoform X1 [K09254]
* ANK2 (101115623): ankyrin-2 isoform X10 [K09255]
* UBE2N (100302360): ubiquitin-conjugating enzyme E2 N [K10580; EC 2.3.2.23]
* 105601864: ubiquitin-conjugating enzyme E2 N [K10580; EC 2.3.2.23]
* UBE2V2 (101111640): ubiquitin-conjugating enzyme E2 variant [K10704]
* UBE2V1 (101122296): ubiquitin-conjugating enzyme E2 variant [K10704]
* 105609282: ubiquitin-conjugating enzyme E2 variant [K10704]
* DUOX2 (100462743): dual oxidase 2 precursor [K13411; EC 1.6.3.1, 1.11.1.-]
* DUOX1 (101111972): dual oxidase 1 isoform X1 [K13411; EC 1.6.3.1, 1.11.1.-]
* BIRC2 (101119930): baculoviral IAP repeat-containing protein 2 isoform X1 [K16060]
* BIRC3 (101120189): baculoviral IAP repeat-containing protein 3 [K16060]
* FAF1 (101108967): FAS-associated factor 1 [K20703]

Name of this pathway: Toll and Imd signaling pathway - Ovis aries (sheep)
KEGG pathway oas04624
Class: Organismal Systems > Immune system

Insects, such as Drosophila, have evolved complex mechanisms to combat microbial infection. TOLL and IMD pathways are responsible for the immune response that functions through the production of antimicrobial peptides (AMPs). The TOLL pathway mainly detects fungi, Gram-positive bacteria and virulence factors (proteases et al.). Activation of the TOLL pathway results in degradation of Cactus and localization of Dorsal and Dif to the nucleus. On the other hand, the IMD pathway responses to Gram-negative bacteria and leads to the activation of Relish. Dorsal, Dif and Relish induce the transcriptional up-regulation of AMPs in the nucleus.
